Galactose metabolism in Amycolatopsis cihanbeyliensis

Class: Carbohydrate metabolism. Proteins placed by automatic annotation (unreviewed entries).

Member: UDP-glucose--hexose-1-phosphate uridylyltransferase (EC 2.7.7.12). Genes: FB471_2484 (A0A542DI24)
  alpha-D-galactose 1-phosphate + UDP-alpha-D-glucose = alpha-D-glucose 1-phosphate + UDP-alpha-D-galactose [RHEA:13989]
Member: UDP-glucose 4-epimerase (EC 5.1.3.2). Genes: FB471_1665 (A0A542DFU7)
  UDP-alpha-D-glucose = UDP-alpha-D-galactose [RHEA:22168]
